One subsystem of AGORA2 Kluyvera georgiana ATCC 51603, a genome-scale metabolic model of Kluyvera georgiana ATCC 51603, version 2.01: 187 reactions and 105 genes.
Reactions are grouped by the subsystem they have in other AGORA2 strains.

1. Demand for ATP, Cytosolic
   ATP + Water => ADP + proton + hydrogenphosphate  (cytoplasm)

2. DNA replication
   => DNA replication  (cytoplasm)
   Genes: M989_RS00185 and M989_RS19455 and M989_RS04025 and M989_RS03955 and (M989_RS15400 or M989_RS15050 or M989_RS23595) and M989_RS03845 and unknown gene and M989_RS14420 and (M989_RS23550 or M989_RS00725) and unknown genes and M989_RS20095 and unknown gene and M989_RS00720 and unknown gene and M989_RS07040 and M989_RS07835 and unknown gene and M989_RS22670 and M989_RS00735 and unknown gene and M989_RS18065 and M989_RS13190

3. Protein biosynthesis
   => Protein biosynthesis  (cytoplasm)
   Genes: M989_RS04720 and M989_RS22590 and M989_RS02970 and M989_RS02580 and M989_RS03335 and M989_RS07090 and M989_RS03160 and M989_RS02590 and unknown gene and M989_RS02530 and M989_RS18085 and (M989_RS19375 or M989_RS00180) and M989_RS06145 and M989_RS14670 and M989_RS02635 and M989_RS12400 and M989_RS02650 and M989_RS14680 and M989_RS16395 and M989_RS02975 and M989_RS09495 and M989_RS02620 and M989_RS03850 and M989_RS02625 and M989_RS16100 and M989_RS01605 and M989_RS02525 and M989_RS02645 and M989_RS16090 and M989_RS10835 and M989_RS01345 and M989_RS10845 and M989_RS02560 and M989_RS01340 and M989_RS02585 and M989_RS10840 and M989_RS02575 and M989_RS20105 and M989_RS03155 and M989_RS21725 and M989_RS02610 and M989_RS14675 and M989_RS10850 and M989_RS02605 and (M989_RS16620 or M989_RS02380) and (M989_RS19380 or M989_RS02665) and M989_RS02680 and M989_RS02565 and M989_RS17195 and M989_RS06605 and M989_RS10825 and M989_RS17205 and M989_RS02570 and unknown gene and M989_RS05690 and M989_RS24190 and M989_RS02690 and M989_RS02670 and M989_RS21530 and M989_RS01610 and M989_RS17990 and M989_RS09535 and M989_RS16105 and M989_RS06130 and M989_RS02655 and M989_RS02555 and M989_RS02725 and unknown genes and M989_RS02615 and M989_RS02675 and M989_RS19630 and M989_RS02630 and M989_RS02595 and M989_RS02600 and M989_RS02640 and M989_RS08325

4. RNA transcription
   => RNA transcription  (cytoplasm)
   Genes: M989_RS06315 and M989_RS14690 and unknown gene and M989_RS07275 and M989_RS02685 and M989_RS06140 and M989_RS03840 and unknown gene and M989_RS03315 and M989_RS00715 and M989_RS14685 and M989_RS03875 and unknown gene

Boundary reactions, cytoplasm, leaves the system: 2-(Hydroxymethyl)phenol; 4-Hydroxy-benzyl alcohol; 5-deoxyribose; Hydroquinone.

Boundary reactions, cytoplasm, both ways: 4,5-dihydroxy-2,3-pentanedione; Produced biomass; Peptidoglycan polymer (n-1 subunits).

Boundary reactions, extracellular, both ways: (S)-propane-1,2-diol; 1,5-Diaminopentane; meso-2,6-Diaminoheptanedioate; 2-Dehydro-3-deoxy-D-gluconate; 2-Hydroxyphenylacetate; (3,4-dihydroxyphenyl)acetate; 3-Hydroxyphenylacetate; L-cysteate(1-); Acetate; Acetaldehyde; N-acetyl-D-glucosamine; Adenosine; Adenosylcobalamin; 2-Oxoglutarate; D-alanine; L-alanine; L-alanyl-L-aspartate; L-alanyl-L-glutamine; L-alanyl-L-glutamate; L-alanylglycine; L-alanyl-L-histidine; L-alanyl-L-leucine; L-alanyl-L-threonine; L-arabinose; Arabinotriose; Arbutin; L-arginine; arsenite; arsenate; L-aspartate; butanesulfonate; benzoate; Benzamide; calcium(2+); Cob(I)alamin; Cob(II)alamin; Cadmium; cellobiose; L-cysteinylglycine; Choline; Citrate; Chloride; Carbon dioxide; Co2+; cytosine; Cu2+; Cytidine; 2-deoxyadenosine; Deoxycytidine; laurate; Deoxyguanosine; 2,3-dihydroxicinnamic acid; 3-(2,3-Dihydroxyphenyl)propanoate; Deoxyinosine; 2-deoxy-D-ribose; Deoxyuridine; ethanesulfonate; Ethanol; Fe2+; Fe3+; Ferrichrome; Formate; D-Fructose; L-Fucose 1-phosphate; Fumarate; D-Glucose 6-phosphate; D-Galactose; D-Galactarate; D-Galactonate; galactitol; D-Galacturonate; D-Glucosamine; glycolaldehyde; D-glucose; D-gluconate; D-glucarate(2-); D-glucuronate; L-glutamine; L-glutamate; Glycine; Glycyl-L-asparagine; Glycyl-L-aspartate; glycine betaine; Glycerol; Glycerol 3-phosphate; Gly-Cys; Glycyl-L-glutamine; Glycyl-L-glutamate; Glycylleucine; Glycyl-L-methionine; Glycylphenylalanine; Glycylproline; Glycyl-L-tyrosine; Guanosine; proton; Water; Hexadecanoate (n-C16:0); hexanesulfonate; Hg2+; L-histidine; Hypoxanthine; L-isoleucine; Indole; Inosine; Isethionic acid; potassium; D-lactate; L-lactate; Lactose; L-leucine; L-lysine; L-malate; Maltose; Maltohexaose; maltotriose; D-Mannose; D-Mannose 6-phosphate; mannotriose (beta-1,4); Melibiose; D-Methionine; L-methionine; L-methionyl-L-alanine; L-methionine-R-sulfoxide; L-Methionine Sulfoxide; magnesium; Mn2+; D-Mannitol; 3-(n-Morpholino)Propanesulfonic Acid; methanesulfonate; Sodium; Ammonium; nickel; NMN; Nitrite; Nitrate; O2; octadecanoate (n-C18:0); Ornithine; Lead; L-phenylalanine; Protoheme; hydrogenphosphate; (R)-Pantothenate; Diphosphate; Phenylpropanoate; L-proline; Putrescine; Raffinose; D-ribose; L-Rhamnose.

Boundary reactions, extracellular, both ways: Salicin; D-glucitol; D-serine; L-serine; Siroheme; sulfate; Spermidine; Stachyose; Succinate; Sucrose; sulfoacetate; Taurine; Thiamin; Thymidine; trimethylamine; Trehalose; L-tryptophan; thiosulfate(2-); tetradecanoate (n-C14:0); L-tyrosine; uracil; Uridine; L-valine; Xanthine; aldehydo-D-xylose; Zinc.

Subsystem: Exchange/demand reaction